7,8-dihydroneopterin triphosphate biosynthesis in Zygosaccharomyces rouxii

Class: Cofactor biosynthesis. Proteins placed by automatic annotation (unreviewed entries).

Other members. Genes: ZYRO0D07480g (C5DVK7)
